Organism: Thermodesulfobacterium geofontis OPF15, genome GCF_000215975.1 (Thermodesulfobacteriota); 3 of 5 orthologous groups of one pathway present.

- DeoD, Purine-nucleoside phosphorylase (COG0813; EC 2.4.2.1): TOPB45_RS07085 (WP_013910153.1, 228 aa)
  (1) a purine D-ribonucleoside + phosphate = a purine nucleobase + alpha-D-ribose 1-phosphate. (2) a purine 2'-deoxy-D-ribonucleoside + phosphate = a purine nucleobase + 2-deoxy-alpha-D-ribose 1-phosphate
- XapA, Purine nucleoside phosphorylase (COG0005; EC 2.4.2.1): TOPB45_RS06000 (WP_013909948.1, 278 aa)
  (1) a purine D-ribonucleoside + phosphate = a purine nucleobase + alpha-D-ribose 1-phosphate. (2) a purine 2'-deoxy-D-ribonucleoside + phosphate = a purine nucleobase + 2-deoxy-alpha-D-ribose 1-phosphate
- HptA, Hypoxanthine-guanine phosphoribosyltransferase (COG0634; EC 2.4.2.8): TOPB45_RS07660 (WP_013910263.1, 181 aa)
  IMP + diphosphate = hypoxanthine + 5-phospho-alpha-D-ribose 1-diphosphate
Not found in this genome: Apt (COG0503), Hpt1 (COG2236)

Pathway or system: Purine salvage.
